Organism: Oryza brachyantha
Source: MapMan bin assignment (PLAZA 5.0)

Genes assigned to this bin (3):
- LOC102713572 (hydroxymethylglutaryl-CoA synthase)
- OB03G11420
- OB08G29170

MapMan bin: Secondary metabolism > terpenoids > mevalonate pathway > 3-hydroxy-3-methylglutaryl-CoA synthase
Identifier: 9.1.1.2
Parent bin: Secondary metabolism > terpenoids > mevalonate pathway
